3-deoxy-D-manno-octulosonate biosynthesis in Candidatus Viadribacter manganicus

Class: Carbohydrate biosynthesis. Proteins placed by automatic annotation (unreviewed entries).

Sub-pathway: 3-deoxy-D-manno-octulosonate from D-ribulose 5-phosphate
Step 2 of 3: 3-deoxy-8-phosphooctulonate synthase (EC 2.5.1.55). Genes: kdsA (ATE48_13480, A0A1B1AJX6)
  D-arabinose 5-phosphate + phosphoenolpyruvate + H2O = 3-deoxy-alpha-D-manno-2-octulosonate-8-phosphate + phosphate [RHEA:14053]
